Organism: Kuraishia capsulata CBS 1993. Proteins placed by automatic annotation (unreviewed entries).

Sub-pathway: (S)-dihydroorotate from bicarbonate
Step 2 of 3: aspartate carbamoyltransferase (EC 2.1.3.2); carbamoyl-phosphate synthase (glutamine-hydrolyzing) (EC 6.3.5.5); carbamoyl-phosphate synthase (ammonia) (EC 6.3.4.16); glutaminase (EC 3.5.1.2). Genes: KUCA_T00001481001 (W6MHP9)
  carbamoyl phosphate + L-aspartate = N-carbamoyl-L-aspartate + phosphate + H(+) [RHEA:20013]
  hydrogencarbonate + L-glutamine + 2 ATP + H2O = carbamoyl phosphate + L-glutamate + 2 ADP + phosphate + 2 H(+) [RHEA:18633]
  hydrogencarbonate + NH4(+) + 2 ATP = carbamoyl phosphate + 2 ADP + phosphate + 2 H(+) [RHEA:18029]
  L-glutamine + H2O = L-glutamate + NH4(+) [RHEA:15889]

Sub-pathway: orotate from (S)-dihydroorotate (quinone route)
Step 1 of 1: dihydroorotate dehydrogenase (quinone) (EC 1.3.5.2). Genes: KUCA_T00001581001 (W6MHV3)
  (S)-dihydroorotate + a quinone = orotate + a quinol [RHEA:30187]

Sub-pathway: UMP from orotate
Step 2 of 2: orotidine-5'-phosphate decarboxylase (EC 4.1.1.23). Genes: KUCA_T00000847001 (W6MSY3)
  orotidine 5'-phosphate + H(+) = UMP + CO2 [RHEA:11596]

Not placed at a step:
Other members. Genes: KUCA_T00000175001 (W6MQP6), KUCA_T00003704001 (W6MWP8)

Pathway: UMP biosynthesis via de novo pathway (pyrimidine metabolism) in Kuraishia capsulata CBS 1993.
